L-histidine degradation into L-glutamate in Aminobacter aganoensis

Class: Amino-acid degradation. Proteins placed by automatic annotation (unreviewed entries).

Sub-pathway: N-formimidoyl-L-glutamate from L-histidine
Step 1 of 3: histidine ammonia-lyase (EC 4.3.1.3). Genes: hutH (GGR00_000888, A0A7X0F4X8)
  L-histidine = trans-urocanate + NH4(+) [RHEA:21232]
Step 2 of 3: urocanate hydratase (EC 4.2.1.49). Genes: hutU (GGR00_000886, A0A7X0F4U6)
  4-imidazolone-5-propanoate = trans-urocanate + H2O [RHEA:13101]
Step 3 of 3: imidazolonepropionase (EC 3.5.2.7). Genes: hutI (GGR00_000889, A0A7X0F4T9)
  4-imidazolone-5-propanoate + H2O = N-formimidoyl-L-glutamate [RHEA:23660]
